Cellular respiration > tricarboxylic acid cycle > 2-oxoglutarate dehydrogenase complex
Sequoiadendron giganteum, MapMan bin assignment (PLAZA 5.0)

Identifier: 2.3.4
Parent bin: Cellular respiration > tricarboxylic acid cycle
Child terms with annotated genes: Cellular respiration > tricarboxylic acid cycle > 2-oxoglutarate dehydrogenase complex > component E1 (2); Cellular respiration > tricarboxylic acid cycle > 2-oxoglutarate dehydrogenase complex > component E2 (1); Cellular respiration > tricarboxylic acid cycle > 2-oxoglutarate dehydrogenase complex > dihydrolipoamide dehydrogenase component E3 (1)

Cellular respiration > tricarboxylic acid cycle > 2-oxoglutarate dehydrogenase complex > component E1 (2):
SEGI_38283 SEGI_28992

Cellular respiration > tricarboxylic acid cycle > 2-oxoglutarate dehydrogenase complex > component E2 (1):
SEGI_28180

Cellular respiration > tricarboxylic acid cycle > 2-oxoglutarate dehydrogenase complex > dihydrolipoamide dehydrogenase component E3 (1):
SEGI_05331
